Anaplerotic Reactions in Bartonella grahamii as4aup
Subsystem of EMBL GEMs Bartonella grahamii as4aup, a genome-scale metabolic model of Bartonella grahamii as4aup. It holds 4 reactions and 5 genes.
The model file names no subsystems; reactions are grouped by the subsystem or pathway that their identifiers have in BiGG, VMH, KEGG or MetaCyc, so a group may be only a fragment of its pathway.

- Acetyl-CoA + Glyoxylate + H2O => Coenzyme A + H+ + L-Malate in the cytosol. Malate synthase (EC 2.3.3.9), no gene assigned.
- L-Malate + Nicotinamide adenine dinucleotide phosphate => CO2 + Nicotinamide adenine dinucleotide phosphate - reduced + Pyruvate in the cytosol. Malic enzyme (NADP) (EC 1.1.1.40), encoded by WP_012754522.1 or WP_015856463.1.
- H2O + Diphosphate => H+ + 2 Phosphate in the cytosol. Inorganic diphosphatase (EC 3.6.1.1), encoded by WP_012754571.1 or WP_012754585.1 or WP_015856469.1.
- H2O + Inorganic triphosphate => H+ + Phosphate + Diphosphate in the cytosol. Inorganic triphosphatase (EC 3.6.1.25), encoded by WP_012754571.1.

Genes: WP_012754522.1, WP_015856463.1, WP_012754571.1, WP_012754585.1, WP_015856469.1